EMBL GEMs Photobacterium proteolyticum 13 12: Folate Metabolism
Organism: Photobacterium proteolyticum 13 12
11 reactions and 10 genes.
The model file names no subsystems; reactions are grouped by the subsystem or pathway that their identifiers have in BiGG, VMH, KEGG or MetaCyc, so a group may be only a fragment of its pathway.

1. Alkaline phosphatase  Dihydroneopterin (AKP1), EC 3.1.3.1
   2-Amino-4-hydroxy-6-(erythro-1,2,3-trihydroxypropyl)dihydropteridine triphosphate + 3 H2O → Dihydroneopterin + 2 H+ + 3 Phosphate  (cytosol)
   Genes: WP_075766649.1

2. Glycolaldehyde dehydrogenase (GCALDD), EC 1.2.1.21
   Glycolaldehyde + H2O + NAD+ → Glycolate + 2 H+ + NADH  (cytosol)

3. Methylenetetrahydrofolate dehydrogenase (NADP) (MTHFD), EC 1.5.1.5
   5,10-Methylenetetrahydrofolate + NADP+ ⇌ 5,10-Methenyltetrahydrofolate + NADPH  (cytosol)
   Genes: WP_075762278.1 or WP_075763235.1 or WP_075764144.1

4. Methenyltetrahydrofolate cyclohydrolase (MTHFC), EC 3.5.4.9
   H2O + 5,10-Methenyltetrahydrofolate ⇌ 10-Formyltetrahydrofolate + H+  (cytosol)
   Genes: WP_075762278.1 or WP_075763235.1 or WP_075764144.1 or WP_075766966.1

5. Formyltetrahydrofolate deformylase (FTHFD), EC 3.5.1.10
   10-Formyltetrahydrofolate + H2O → Formate + H+ + 5,6,7,8-Tetrahydrofolate  (cytosol)
   Genes: WP_075768318.1 or WP_075768393.1

6. Formate-tetrahydrofolate ligase (FTHFLi), EC 6.3.4.3
   ATP + Formate + 5,6,7,8-Tetrahydrofolate → 10-Formyltetrahydrofolate + ADP + Phosphate  (cytosol)
   Genes: WP_075763235.1 or WP_075766966.1

7. Tetrahydrofolate aminomethyltransferase (THFAT), EC 2.1.2.10
   H2O + 5,10-Methenyltetrahydrofolate → 5-Formyltetrahydrofolate + H+  (cytosol)
   Genes: WP_075763699.1

8. Aminomethyltransferase (FOMETRi), EC 2.1.2.10
   5-Formyltetrahydrofolate + H+ → H2O + 5,10-Methenyltetrahydrofolate  (cytosol)
   Genes: WP_075763127.1

9. Methylenetetrahydrofolate dehydrogenase  NAD (MTHFD2i), EC 1.5.1.15
   5,10-Methylenetetrahydrofolate + NAD+ → 5,10-Methenyltetrahydrofolate + NADH  (cytosol)
   Genes: WP_075762278.1

10. 5,10-methylenetetrahydrofolate reductase (NADH) (MTHFR2), EC 1.5.1.20
   2 H+ + 5,10-Methylenetetrahydrofolate + NADH → 5-Methyltetrahydrofolate + NAD+  (cytosol)
   Genes: WP_075762973.1

11. 5,10-methylenetetrahydrofolate reductase (NADH) (MTHFR2_1), EC 1.5.1.20
   H+ + 5,10-Methylenetetrahydrofolate + NADH → 5-Methyltetrahydrofolate + NAD+  (cytosol)
   Genes: WP_075762973.1